FMN biosynthesis in Vibrio nereis

Class: Cofactor biosynthesis. Proteins placed by automatic annotation (unreviewed entries).

Sub-pathway: FMN from riboflavin (ATP route)
Step 1 of 1: riboflavin kinase (EC 2.7.1.26); FAD synthase (EC 2.7.7.2). Genes: AKJ17_01980 (A0A0M0HSD1)
  riboflavin + ATP = FMN + ADP + H(+) [RHEA:14357]
  FMN + ATP + H(+) = FAD + diphosphate [RHEA:17237]
